Organism: Paenibacillus antarcticus. Proteins placed by automatic annotation (unreviewed entries).

Sub-pathway: L-cysteine from L-serine
Step 1 of 2: serine O-acetyltransferase (EC 2.3.1.30). Genes: PBAT_16170 (A0A168LZZ1)
  L-serine + acetyl-CoA = O-acetyl-L-serine + CoA [RHEA:24560]
Step 2 of 2: cysteine synthase (EC 2.5.1.47). Genes: PBAT_18405 (A0A168LJ93), PBAT_04805 (A0A168QA15)
  O-acetyl-L-serine + hydrogen sulfide = L-cysteine + acetate [RHEA:14829]

Pathway: L-cysteine biosynthesis (amino-acid biosynthesis) in Paenibacillus antarcticus.
